Carbon fixation in photosynthetic organisms - Campylobacter vulpis
KEGG pathway cvu00710
Organism: Campylobacter vulpis (Prokaryotes > Bacteria > Campylobacterota > Campylobacter)
Genes are placed on KEGG's reference pathway by orthology. The organism may not use every step.
Only part of this genome's gene assignments is listed here.
Class: Metabolism > Energy metabolism

[Reductive pentose phosphate cycle (Calvin cycle) (module M00165, partly present)]
Step 1: CO2 + D-Ribulose 1,5-bisphosphate => 3-Phospho-D-glycerate. Reaction R00024.
Step 2: 3-Phospho-D-glycerate => 3-Phospho-D-glyceroyl phosphate. ATP + 3-Phospho-D-glycerate <=> ADP + 3-Phospho-D-glyceroyl phosphate (R01512, EC 2.7.2.3). Catalysed by phosphoglycerate kinase: pgk (CVULP_1553).
Step 3: 3-Phospho-D-glyceroyl phosphate => D-Glyceraldehyde 3-phosphate. D-Glyceraldehyde 3-phosphate + Orthophosphate + NAD+ <=> 3-Phospho-D-glyceroyl phosphate + NADH + H+ (R01061, EC 1.2.1.12). Catalysed by glyceraldehyde 3-phosphate dehydrogenase (phosphorylating): gapA (CVULP_1552).
Step 4: D-Glyceraldehyde 3-phosphate <=> Glycerone phosphate (R01015, EC 5.3.1.1). Catalysed by triosephosphate isomerase (TIM): tpiA (CVULP_1554).
Step 5: D-Glyceraldehyde 3-phosphate + Glycerone phosphate => D-Fructose 1,6-bisphosphate. D-Fructose 1,6-bisphosphate <=> Glycerone phosphate + D-Glyceraldehyde 3-phosphate (R01068, EC 4.1.2.13). Catalysed by fructose-bisphosphate aldolase, class II: fbaA (CVULP_1369).
Step 6: D-Fructose 1,6-bisphosphate => D-Fructose 6-phosphate. D-Fructose 1,6-bisphosphate + H2O <=> D-Fructose 6-phosphate + Orthophosphate (R00762, EC 3.1.3.11). Catalysed by fructose-1,6-bisphosphatase I: fbp (CVULP_0862).
Step 7: D-Fructose 6-phosphate + D-Glyceraldehyde 3-phosphate <=> D-Erythrose 4-phosphate + D-Xylulose 5-phosphate (R01067, EC 2.2.1.1). Catalysed by transketolase: tkt (CVULP_0271).
Step 8: D-Erythrose 4-phosphate + Glycerone phosphate => Sedoheptulose 1,7-bisphosphate. Sedoheptulose 1,7-bisphosphate <=> Glycerone phosphate + D-Erythrose 4-phosphate (R01829, EC 4.1.2.13). Catalysed by fructose-bisphosphate aldolase, class II: fbaA.
Step 9: From the product of step 7: D-Erythrose 4-phosphate + D-Fructose 6-phosphate => Sedoheptulose 7-phosphate + D-Glyceraldehyde 3-phosphate. Sedoheptulose 7-phosphate + D-Glyceraldehyde 3-phosphate <=> D-Erythrose 4-phosphate + D-Fructose 6-phosphate (R08575, EC 2.2.1.2). Catalysed by transaldolase: tal (CVULP_1135).
Step 10: From the product of step 8: Sedoheptulose 1,7-bisphosphate => Sedoheptulose 7-phosphate. Reaction R01845.
Step 11: Sedoheptulose 7-phosphate + D-Glyceraldehyde 3-phosphate <=> D-Ribose 5-phosphate + D-Xylulose 5-phosphate (R01641, EC 2.2.1.1). Catalysed by transketolase: tkt.
Step 12: D-Ribose 5-phosphate <=> D-Ribulose 5-phosphate (R01056, EC 5.3.1.6). Catalysed by ribose 5-phosphate isomerase B: rpiB (CVULP_1027).
Step 13: From the product of step 11: D-Xylulose 5-phosphate => D-Ribulose 5-phosphate. D-Ribulose 5-phosphate <=> D-Xylulose 5-phosphate (R01529, EC 5.1.3.1). Catalysed by ribulose-phosphate 3-epimerase: rpe (CVULP_0914).
Step 14: D-Ribulose 5-phosphate => D-Ribulose 1,5-bisphosphate. Reaction R01523.

[Further reactions]
- Oxaloacetate => (S)-Malate. (S)-Malate + NAD+ <=> Oxaloacetate + NADH + H+ (R00342, EC 1.1.1.37). Catalysed by malate dehydrogenase: mdh (CVULP_0853).
- Oxaloacetate => Phosphoenolpyruvate. ATP + Oxaloacetate <=> ADP + Phosphoenolpyruvate + CO2 (R00341, EC 4.1.1.49). Catalysed by phosphoenolpyruvate carboxykinase (ATP): pckA (CVULP_1153).
- (S)-Malate <=> Pyruvate + CO2. (S)-Malate + NADP+ <=> Pyruvate + CO2 + NADPH + H+ (R00216, EC 1.1.1.40). Catalysed by malate dehydrogenase (oxaloacetate-decarboxylating)(NADP+): mez (CVULP_1380).
